MapMan bin: RNA biosynthesis > RNA polymerase III-dependent transcription > TFIIIe transcription factor complex > component RPC31
Species: Zea mays
Database: MapMan bin assignment (PLAZA 5.0)
Identifier: 15.4.5.3
Parent bin: RNA biosynthesis > RNA polymerase III-dependent transcription > TFIIIe transcription factor complex

Genes assigned to this bin (1):
- LOC100276973 (uncharacterized LOC100276973)
